Pentose phosphate pathway in Halorhodospira halophila SL1

Class: Carbohydrate degradation. Proteins placed by automatic annotation (unreviewed entries).

Sub-pathway: D-ribose 5-phosphate from D-ribulose 5-phosphate (non-oxidative stage)
Step 1 of 1: ribose-5-phosphate isomerase (EC 5.3.1.6). Genes: rpiA (Hhal_1176, A1WW89)
  aldehydo-D-ribose 5-phosphate = D-ribulose 5-phosphate [RHEA:14657]

Sub-pathway: D-glyceraldehyde 3-phosphate and beta-D-fructose 6-phosphate from D-ribose 5-phosphate and D-xylulose 5-phosphate (non-oxidative stage)
Step 2 of 3: transaldolase (EC 2.2.1.2). Genes: tal (Hhal_1198, A1WWB1)
  D-sedoheptulose 7-phosphate + D-glyceraldehyde 3-phosphate = D-erythrose 4-phosphate + beta-D-fructose 6-phosphate [RHEA:17053]
